Organism: Oropetium thomaeum
Source: MapMan bin assignment (PLAZA 5.0)

Genes assigned to this bin (2):
- Ot_Chr2_g06435
- Ot_Chr3_g07026

MapMan bin: Protein modification > targeting peptide maturation > endomembrane system > SPC endoplasmic signal peptidase complex > component SPCs3
Identifier: 18.11.1.1.4
Parent bin: Protein modification > targeting peptide maturation > endomembrane system > SPC endoplasmic signal peptidase complex
